Organism: Caenimonas sedimenti. Proteins placed by automatic annotation (unreviewed entries).

Member: lipid IVA 3-deoxy-D-manno-octulosonic acid transferase (EC 2.4.99.12). Genes: FN976_02035 (A0A562ZXI5)
  lipid IVA (E. coli) + CMP-3-deoxy-beta-D-manno-octulosonate = alpha-Kdo-(2->6)-lipid IVA (E. coli) + CMP + H(+) [RHEA:28066]

Pathway: LPS core biosynthesis (bacterial outer membrane biogenesis) in Caenimonas sedimenti.
